Photosynthesis > photorespiration > glycerate:glycolate transporter
Beta vulgaris subsp. vulgaris, MapMan bin assignment (MapMan store resource 534)

Identifier: 1.3.8
Parent bin: Photosynthesis > photorespiration

Genes assigned to this bin (1):
- bv5_107350_ydma
